Glycolysis in Algicella marina 9Alg 56

Genome GCF_009931615.1 (Alphaproteobacteria); 9 of 18 orthologous groups present.

- Pgi, Glucose-6-phosphate isomerase (COG0166; EC 5.3.1.9): GO499_RS17030 (WP_161863304.1, 519 aa)
  alpha-D-glucose 6-phosphate = beta-D-fructose 6-phosphate
- RbsK, 6-phosphofructokinase, ribokinase family (COG0524; EC 2.7.1.11): GO499_RS03635 (WP_161860912.1, 305 aa), GO499_RS05610 (WP_161861273.1, 297 aa), GO499_RS06020 (WP_161861352.1, 300 aa), GO499_RS07670 (WP_161861649.1, 311 aa), GO499_RS07810 (WP_284154929.1, 330 aa), GO499_RS09280 (WP_161861935.1, 636 aa), GO499_RS18060 (WP_161863495.1, 329 aa)
  beta-D-fructose 6-phosphate + ATP = beta-D-fructose 1,6-bisphosphate + ADP + H(+)
- FbaB, Fructose bisphosphate aldolase, class IA (COG1830; EC 4.1.2.13): GO499_RS04885 (WP_161861140.1, 309 aa)
  beta-D-fructose 1,6-bisphosphate = D-glyceraldehyde 3-phosphate + dihydroxyacetone phosphate
- TpiA, Triosephosphate isomerase (COG0149; EC 5.3.1.1): GO499_RS06870 (WP_161861504.1, 245 aa)
  D-glyceraldehyde 3-phosphate = dihydroxyacetone phosphate
- GapA, Glyceraldehyde-3-phosphate dehydrogenase (COG0057; EC 1.2.1.12): GO499_RS14740 (WP_161862893.1, 334 aa), GO499_RS17655 (WP_161863424.1, 333 aa)
  D-glyceraldehyde 3-phosphate + phosphate + NAD(+) = (2R)-3-phospho-glyceroyl phosphate + NADH + H(+)
- Pgk, 3-phosphoglycerate kinase (COG0126; EC 2.7.2.3): GO499_RS04890 (WP_161861141.1, 396 aa)
  (2R)-3-phosphoglycerate + ATP = (2R)-3-phospho-glyceroyl phosphate + ADP
- GpmI, Phosphoglycerate mutase, BPG-independent (COG0696; EC 5.4.2.12): GO499_RS13685 (WP_161862695.1, 506 aa)
  (2R)-2-phosphoglycerate = (2R)-3-phosphoglycerate
- Eno, Enolase (COG0148; EC 4.2.1.11): GO499_RS07150 (WP_161861555.1, 425 aa)
  (2R)-2-phosphoglycerate = phosphoenolpyruvate + H2O
- PykF, Pyruvate kinase (COG0469; EC 2.7.1.40): GO499_RS19160 (WP_161863693.1, 482 aa)
  pyruvate + ATP = phosphoenolpyruvate + ADP + H(+)
Not found in this genome: Glk (COG0837), Hxk (COG5026), OxdD (COG2140), PfkA (COG0205), Pfk2 (COG4809), Fba (COG0191), Fba1 (COG3588), GpmA (COG0588), ApgM (COG3635)
